Organism: Helianthus annuus
Source: SunflowerCyc enzyme list, placed on PMN pathways by enzyme name (computationally predicted pathway/genome database)

Reactions in order:
1. phosphoenolpyruvate + D-erythrose 4-phosphate + H2O => 3-deoxy-D-arabino-heptulosonate 7-phosphate + phosphate (EC 2.5.1.54)
   enzyme: 3-deoxy-7-phosphoheptulonate synthase, encoded by HanXRQChr16g0514411, HanXRQChr09g0272031, HanXRQChr05g0163011, HanXRQChr05g0145701, HanXRQChr05g0149611, HanXRQChr05g0145671, HanXRQChr02g0045661, HanXRQChr02g0031991, HanXRQChr10g0278251
2. 3-deoxy-D-arabino-heptulosonate 7-phosphate => 3-dehydroquinate + phosphate (EC 4.2.3.4)
   enzyme: 3-dehydroquinate synthase, encoded by HanXRQChr13g0424561
3. 3-dehydroquinate => H2O + 3-dehydroshikimate (EC 4.2.1.10)
   enzyme: 3-dehydroquinate dehydratase, encoded by HanXRQChr04g0117811, HanXRQChr13g0410871, HanXRQChr13g0410851, HanXRQChr03g0079471
4. H+ + 3-dehydroshikimate + NADPH => shikimate + NADP+ (EC 1.1.1.25)
   enzyme: shikimate dehydrogenase, encoded by HanXRQChr04g0117811, HanXRQChr09g0254741, HanXRQChr13g0410871, HanXRQChr13g0410851, HanXRQChr00c0952g0578011, HanXRQChr14g0458481, HanXRQChr03g0079471
5. shikimate + ATP => H+ + shikimate 3-phosphate + ADP (EC 2.7.1.71)
   enzyme: shikimate kinase, encoded by HanXRQChr07g0189951, HanXRQChr15g0477681
6. shikimate 3-phosphate + phosphoenolpyruvate => 5-enolpyruvoyl-shikimate 3-phosphate + phosphate (EC 2.5.1.19)
   enzyme: 3-phosphoshikimate 1-carboxyvinyltransferase, encoded by HanXRQChr16g0520001, HanXRQChr04g0122731
7. 5-enolpyruvoyl-shikimate 3-phosphate => phosphate + chorismate (EC 4.2.3.5)
   enzyme: chorismate synthase, encoded by HanXRQChr09g0249701, HanXRQChr15g0496661

Genes (23): HanXRQChr16g0514411, HanXRQChr09g0272031, HanXRQChr05g0163011, HanXRQChr05g0145701, HanXRQChr05g0149611, HanXRQChr05g0145671, HanXRQChr02g0045661, HanXRQChr02g0031991, HanXRQChr10g0278251, HanXRQChr13g0424561, HanXRQChr04g0117811, HanXRQChr13g0410871, HanXRQChr13g0410851, HanXRQChr03g0079471, HanXRQChr09g0254741, HanXRQChr00c0952g0578011, HanXRQChr14g0458481, HanXRQChr07g0189951, HanXRQChr15g0477681, HanXRQChr16g0520001, HanXRQChr04g0122731, HanXRQChr09g0249701, HanXRQChr15g0496661

The pathway described above is: chorismate biosynthesis I

Identifier: ARO-PWY
Synonyms: aromatic amino acid biosynthesis; shikimate pathway
Pathway class: Chorismate Biosynthesis
Sub-pathways: chorismate biosynthesis from 3-dehydroquinate; 3-dehydroquinate biosynthesis I
Linked pathways: D-erythrose 4-phosphate -> pentose phosphate pathway (non-oxidative branch)
Evidence in the reference record: computational

Summary (from the reference record of this pathway):
Chorismate is an important intermediate that leads to the biosyntrhesis of several essential metabolites, including the aromatic amino acids L-phenylalanine, L-tyrosine and L-tryptophan, vitamins E and K, ubiquinone and certain siderophores [PMID 4200844, 2279393]. In this pathway, which is often referred to as the shikimate pathway, chorismate is synthesized from the central metabolite D-erythrose 4-phosphate. The pathway is found in prokaryotes (mostly bacteria) and several eukaryotes, including ascomycete fungi, apicomplexans, plants and algae [PMID 16963634]. The presence of the pathway in many parasites and pathogens, but not in metazoa, makes it a prime drug target [PMID 17348836]. The broad-spectrum systemic herbicide glyphosate, which is used to kill weeds (known best under the tradename Roundup) is an inhibitor of the enzyme 5-enolpyruvylshikimate-3-phosphate synthase (EC 2.5.1.19), which catalyzes a reaction in the pathway (the condensation of shikimate 3-phosphate and phosphoenolpyruvate to form 5-enolpyruvoyl-shikimate 3-phosphate). The organization and structure of the shikimate pathway enzymes varies between taxonomic groups [PMID 2824247], with a differential distribution of fused genes. In most prokaryotes the seven shikimate pathway enzymes are encoded as separate polypeptides. The plant enzymes (which are nucleus encoded, but assumed to function within the plastid) are also encoded as separate polypeptides, with the exception of AroD and AroE that have fused to a single bifunctional polypeptide. In contrast, all fungi, as well as the apicomplexan Toxoplasma gondii, possess a pentafunctional supergene which includes conserved domains homologous to the genes (in fusion order) AroB, AroA, AroL/K, AroD, and AroE [PMID 2825635, 14711585]. In Escherichia coli, the first reaction in the pathway is catalyzed by three separate enzymes, each of which is subject to feedback inhibition by one of the three amino acids that are synthesized from chorismate - L-phenylalanine, L-tyrosine and L-tryptophan. The enzyme subject to regulation by tryptophan (encoded by aroH) cannot be inhibited more than 60 percent, ensuring that sufficient enzymatic activity is present to permit synthesis of the other four metabolites synthesized from chorismate even in the presence of all three amino acids.
